MapMan bin: DNA damage response > nonhomologous end-joining (NHEJ) repair > Ku70-Ku80 helicase complex
Species: Oryza sativa ssp. japonica
Database: MapMan bin assignment (PLAZA 5.0)
Identifier: 14.4.1
Parent bin: DNA damage response > nonhomologous end-joining (NHEJ) repair
Child terms with annotated genes: DNA damage response > nonhomologous end-joining (NHEJ) repair > Ku70-Ku80 helicase complex > component KU70 (1)

DNA damage response > nonhomologous end-joining (NHEJ) repair > Ku70-Ku80 helicase complex > component KU70 (1):
LOC4342584
